Organism: Populus trichocarpa
Source: PlantGSEA

Genes (4):
Potri.002G140100 Potri.003G085100 Potri.014G052400 Potri.001G149300

Set: KEGG_LARGE_SUBUNIT_RIBOSOMAL_PROTEIN_L37AE
large subunit ribosomal protein L37Ae
